Cell cycle

Organism: Triticum turgidum
Source: Plant Reactome R-TTU-9640670; GO: cell cycle (GO:0007049)

Inferred computationally, by protein orthology, from the curated rice pathway; names of forms and residue numbers follow that pathway's proteins.

Part of: Cellular processes
Sub-pathways:
- Mitosis

Genes (sub-pathways included) (124): TRITD0Uv1G012350, TRITD0Uv1G042090, TRITD0Uv1G090310, TRITD0Uv1G111320, TRITD1Av1G006420, TRITD1Av1G031620, TRITD1Av1G042780, TRITD1Av1G064200, TRITD1Av1G093090, TRITD1Av1G110770, TRITD1Av1G166850, TRITD1Av1G174470, TRITD1Av1G182090, TRITD1Av1G204700, TRITD1Bv1G007700, TRITD1Bv1G040390, TRITD1Bv1G046960, TRITD1Bv1G068400, TRITD1Bv1G097870, TRITD1Bv1G107980, TRITD1Bv1G144070, TRITD1Bv1G152670, TRITD1Bv1G160300, TRITD1Bv1G169200, TRITD1Bv1G191460, TRITD1Bv1G196130, TRITD1Bv1G207840, TRITD2Av1G005740, TRITD2Av1G007770, TRITD2Av1G047110, TRITD2Av1G169260, TRITD2Av1G218340, TRITD2Av1G236570, TRITD2Bv1G006480, TRITD2Bv1G009540, TRITD2Bv1G060560, TRITD2Bv1G140780, TRITD2Bv1G181480, TRITD2Bv1G198610, TRITD2Bv1G219400, TRITD3Av1G038870, TRITD3Av1G051610, TRITD3Av1G121510, TRITD3Av1G176650, TRITD3Av1G178800, TRITD3Av1G203090, TRITD3Av1G221800, TRITD3Av1G226790, TRITD3Av1G234910, TRITD3Bv1G047830, TRITD3Bv1G057210, TRITD3Bv1G104340, TRITD3Bv1G158410, TRITD3Bv1G160070, TRITD3Bv1G207910, TRITD3Bv1G213520, TRITD3Bv1G224260, TRITD3Bv1G229160, TRITD4Av1G000650, TRITD4Av1G021300, TRITD4Av1G081970, TRITD4Av1G155910, TRITD4Av1G164450, TRITD4Av1G182910, TRITD4Bv1G022740, TRITD4Bv1G036180, TRITD4Bv1G080890, TRITD4Bv1G148680, TRITD4Bv1G174450, TRITD4Bv1G183170, TRITD4Bv1G190490, TRITD5Av1G047420, TRITD5Av1G079160, TRITD5Av1G094650, TRITD5Av1G108570, TRITD5Av1G119680, TRITD5Av1G142700, TRITD5Av1G151630, TRITD5Av1G151700, TRITD5Av1G177230, TRITD5Av1G185910, TRITD5Av1G206200, TRITD5Av1G216190, TRITD5Av1G236950, TRITD5Av1G242520, TRITD5Bv1G044340, TRITD5Bv1G068580, TRITD5Bv1G077130, TRITD5Bv1G090310, TRITD5Bv1G099150, TRITD5Bv1G121120, TRITD5Bv1G132360, TRITD5Bv1G140810, TRITD5Bv1G140890, TRITD5Bv1G166440, TRITD5Bv1G175620, TRITD5Bv1G202460, TRITD5Bv1G213140, TRITD6Av1G026310, TRITD6Av1G103090, TRITD6Av1G195200, TRITD6Av1G195670, TRITD6Av1G212160, TRITD6Av1G214910, TRITD6Av1G224960, TRITD6Bv1G039460, TRITD6Bv1G106520, TRITD6Bv1G188320, TRITD6Bv1G188780, TRITD6Bv1G208050, TRITD6Bv1G213370, TRITD6Bv1G225080, TRITD7Av1G047600, TRITD7Av1G074840, TRITD7Av1G107190, TRITD7Av1G208070, TRITD7Av1G232930, TRITD7Av1G241380, TRITD7Bv1G021460, TRITD7Bv1G050460, TRITD7Bv1G080040, TRITD7Bv1G161760, TRITD7Bv1G182330, TRITD7Bv1G190480